Clusters of the STRING functional association network
Organism: Aliivibrio fischeri ES114

Mixed, incl. ATP-binding cassette (ABC) transporter complex, substrate-binding subunit-containing, and Cysteine-rich domain: ynjF, ynjD, VF_RS13975, ynjB, ydjX, VF_RS13990, yeiT
Mixed, incl. Glyoxalase/Bleomycin resistance protein/Dioxygenase superfamily, and Guanine catabolic process: VF_RS06525, VF_RS06530, VF_RS06535, ssnA, VF_RS06555
Mixed, incl. Glucosamine 6-phosphate N-acetyltransferase, and ATPase-coupled lipid transmembrane transporter activity: glpT, yiiD, mdlA, mdlB, VF_RS05105, VF_RS07105, VF_RS07110, VF_RS07115, VF_RS07120, VF_RS07130, yfiD, VF_RS05100, VF_RS16605, VF_RS16610, VF_RS16615
Glucosamine 6-phosphate N-acetyltransferase, and Regulation of intracellular signal transduction: yiiD, yfiD, VF_RS16605, VF_RS16610, VF_RS16615
Mixed, incl. Beta-lactamase-related, and Type I phosphodiesterase/nucleotide pyrophosphatase/phosphate transferase: glpT, VF_RS07105, VF_RS07110, VF_RS07115, VF_RS07120, VF_RS07130
Mixed, incl. Zinc ion transport, and Imelysin: cheX, zur, dusA, VF_RS01500, VF_RS01580, VF_RS01585, VF_RS01590, zrgA, fur, VF_RS04255, znuB, znuC, znuA, yebA, VF_RS06155, VF_RS06170, VF_RS06175, VF_RS06180, VF_RS06185, znuA2, znuC2, znuB2, VF_2585, VF_2586, VF_RS13660, VF_RS17405
Mixed, incl. Zinc ion transport, and Response to zinc ion: cheX, zur, dusA, VF_RS01500, fur, VF_RS04255, znuB, znuC, znuA, yebA, znuA2, znuC2, znuB2
Zinc ion transport, and Response to zinc ion: znuB, znuC, znuA, znuA2, znuC2, znuB2
Mixed, incl. Imelysin, and Cytochrome-c peroxidase activity: VF_RS01580, VF_RS01585, VF_RS01590, zrgA, VF_RS06155, VF_RS06170, VF_RS06175, VF_RS06180, VF_RS06185, VF_2585, VF_2586, VF_RS13660, VF_RS17405
Mixed, incl. Imelysin, and Cytochrome-c peroxidase activity: VF_RS06170, VF_RS06175, VF_RS06180, VF_RS06185, VF_RS13660, VF_RS17405
Mixed, incl. ABC transporter, lipoprotein release, LolD-like, and MacB-like periplasmic core domain: VF_RS01580, VF_RS01585, VF_RS01590, zrgA, VF_2585, VF_2586
Mostly uncharacterized, incl. Peptidase U32, and DNA dealkylation: yhbV, yhbU, yhbT, VF_RS02880, VF_RS02885, yjjK, slt, VF_RS06315, VF_RS07495, yafJ, yegQ, VF_RS11000, yhcC, yadS, VF_RS14360, VF_RS14365, ogt, VF_RS14490, VF_RS19680, VF_RS14765, alx, nnrS, yhbQ, yceH, VF_RS16510, focA, VF_RS17530, tag, VF_RS17540, VF_RS17545, VF_RS17550, VF_RS17555, ytfL, VF_RS18275, VF_RS18745
Mixed, incl. Peptidase U32, and GIY-YIG endonuclease: yhbV, yhbU, yhbT, VF_RS02880, VF_RS02885, yjjK, slt, VF_RS06315, yafJ, yegQ, VF_RS11000, yhcC, nnrS, yhbQ, yceH, VF_RS16510
Peptidase U32, and SCP2 sterol-binding domain: yhbV, yhbU, yhbT, yegQ, nnrS
Mixed, incl. GIY-YIG endonuclease, and Lytic transglycosylase, superhelical linker: VF_RS02880, VF_RS02885, yjjK, slt, yhbQ, yceH, VF_RS16510
Mostly uncharacterized, incl. DNA dealkylation, and Formate transport: VF_RS07495, yadS, VF_RS14360, VF_RS14365, ogt, alx, focA, VF_RS17530, tag, VF_RS17540, VF_RS17545, VF_RS17550, VF_RS17555, ytfL, VF_RS18275, VF_RS18745
Mixed, incl. DNA dealkylation, and Formate transport: yadS, VF_RS14360, VF_RS14365, ogt, focA, VF_RS17530, tag, VF_RS17540, VF_RS17545, VF_RS17550, VF_RS17555
Mixed, incl. Positive regulation of catalytic activity, and EamA domain: VF_RS17530, VF_RS17540, VF_RS17545, VF_RS17550, VF_RS17555
Mixed, incl. GlyGly-CTERM domain, and CNNM, transmembrane domain: VF_RS07495, alx, ytfL, VF_RS18275, VF_RS18745
Mixed, incl. Translocase, and Protein flavinylation: yajL, yfeN, VF_RS03740, VF_RS03745, rlmG, bolA, nqrA, nqrB, nqrC, nqrD, nqrE, nqrF, apbE, nqrM, grxD, VF_RS04835, rnfE, rnfG, rnfD, rnfC, rnfB, rnfA, VF_RS07395, VF_RS07400, VF_RS07405, nifW
Translocase, and Protein flavinylation: yajL, yfeN, VF_RS03740, VF_RS03745, rlmG, bolA, nqrA, nqrB, nqrC, nqrD, nqrE, nqrF, apbE, nqrM, grxD, VF_RS04835, rnfE, rnfG, rnfD, rnfC, rnfB, rnfA
Ubiquinone, and Electron transport: nqrA, nqrB, nqrC, nqrD, nqrE, nqrF, apbE, nqrM, VF_RS04835, rnfE, rnfG, rnfD, rnfC, rnfB, rnfA
Ubiquinone: nqrA, nqrC, nqrD, nqrE, nqrF
Mixed, incl. NqrDE/RnfAE, and FMN-binding: rnfE, rnfG, rnfD, rnfC, rnfB, rnfA
Mixed, incl. GTPase HflX, and Band 7 domain: hflB, hflX-2, VF_RS08750, rrtA, VF_RS09370, VF_RS12040, hflC, hflK, hflX, amiB, yibK
Mixed, incl. BolA protein, and Ribosomal protein L11 methyltransferase (PrmA): VF_RS03740, VF_RS03745, rlmG, bolA, grxD
Nitrogen fixation, and (Na+)-NQR maturation NqrM: VF_RS07395, VF_RS07400, VF_RS07405, nqrM, nifW
Band 7 domain, and GTPase HflX: hflB, VF_RS12040, hflC, hflK, hflX
Mostly uncharacterized, incl. Cell death, and Ethanol oxidation: VF_RS03000, yeiG, frmA, VF_RS03370, yiaY, aqpZ, VF_RS07630, sbcB, VF_RS07645, yohK, VF_RS08885, VF_RS08890, VF_RS08895, rssA, ybaK, VF_RS10365, VF_RS10865, sdhE, ygfZ, VF_RS10880, VF_RS03355, gfa, VF_RS17630, ybbM, tas
Mixed, incl. Cell death, and Aminoacyl-tRNA editing domain: aqpZ, VF_RS07630, sbcB, VF_RS07645, yohK, rssA, ybaK, VF_RS10865, sdhE, ygfZ, VF_RS10880, VF_RS17630, ybbM, tas
Mixed, incl. Cell death, and Fluid transport: aqpZ, VF_RS07630, sbcB, VF_RS07645, yohK, VF_RS17630, ybbM, tas
Mixed, incl. Aminoacyl-tRNA editing domain, and Glycine cleavage T-protein/YgfZ, C-terminal: rssA, ybaK, VF_RS10865, sdhE, ygfZ, VF_RS10880
Mixed, incl. Ethanol oxidation, and Cellular response to aldehyde: VF_RS03000, yeiG, frmA, VF_RS03370, yiaY, VF_RS08885, VF_RS08890, VF_RS08895, VF_RS10365, VF_RS03355, gfa
Ethanol oxidation, and Cellular response to aldehyde: yeiG, frmA, VF_RS03370, yiaY, gfa
Mixed, incl. Proteolipid membrane potential modulator, and Alpha/beta hydrolase fold: VF_RS03000, VF_RS08885, VF_RS08890, VF_RS08895, VF_RS10365
Mixed, incl. Von Willebrand factor A-like domain superfamily, and Domain of unknown function DUF1214: VF_RS05570, VF_RS05575, VF_RS05780, VF_RS07320, VF_RS07325, VF_RS07335, VF_RS07340, VF_RS07345, VF_RS07350, VF_RS07355, VF_1425, VF_RS07365, aslA, VF_RS07375, VF_RS07380, VF_RS07385, VF_RS14515, VF_RS14520, VF_RS14540, VF_RS15935, VF_RS15940, VF_RS16855, VF_RS16860, VF_RS16865, VF_RS16870, VF_RS16875, VF_RS16880, VF_RS17950, VF_RS17955, aslB, VF_RS17965, VF_RS17970, VF_RS17975, VF_RS17985, VF_RS17990, VF_RS18005, VF_RS18405, ydeN, VF_RS18415, VF_RS18420, yidJ, VF_RS18755, VF_RS18760, VF_RS19800, VF_RS17980
Mixed, incl. Domain of unknown function DUF1214, and Von Willebrand factor A-like domain superfamily: VF_RS05570, VF_RS05575, VF_RS05780, VF_RS07335, VF_RS07340, VF_RS07345, VF_RS07350, VF_RS07355, VF_1425, VF_RS07365, aslA, VF_RS07375, VF_RS07385, VF_RS14520, VF_RS14540, VF_RS15935, VF_RS15940, VF_RS16855, VF_RS16860, VF_RS16865, VF_RS16870, VF_RS16875, VF_RS16880, VF_RS17950, VF_RS17955, aslB, VF_RS17965, VF_RS17970, VF_RS17975, VF_RS17985, VF_RS17990, VF_RS18755, VF_RS18760, VF_RS19800, VF_RS17980
Mixed, incl. Von Willebrand factor A-like domain superfamily, and ATPase, AAA-3: VF_RS07335, VF_RS07340, VF_RS07345, VF_RS07350, VF_RS07355, VF_1425, VF_RS07365, aslA, VF_RS16855, VF_RS16860, VF_RS16865, VF_RS16870, VF_RS16875, VF_RS16880, VF_RS17950, VF_RS17955, aslB, VF_RS17965, VF_RS17970, VF_RS17975, VF_RS17985, VF_RS17990, VF_RS17980
Mixed, incl. Von Willebrand factor A-like domain superfamily, and ATPase family associated with various cellular activities (AAA): VF_RS07335, VF_RS07340, VF_RS07345, VF_RS07350, VF_RS07355, VF_1425, VF_RS07365, aslA, VF_RS16855, VF_RS16860, VF_RS16865, VF_RS16870, VF_RS16875, VF_RS16880
Von Willebrand factor A-like domain superfamily, and ATPase family associated with various cellular activities (AAA): VF_RS07335, VF_RS07340, VF_RS07345, VF_RS07355, VF_1425
